L-lysine degradation via saccharopine pathway in Algoriphagus iocasae

Class: Amino-acid degradation. Proteins placed by automatic annotation (unreviewed entries).

Sub-pathway: glutaryl-CoA from L-lysine
Step 6 of 6: dihydrolipoyllysine-residue succinyltransferase (EC 2.3.1.61). Genes: FHS59_002767 (A0A841MNP2)
  N(6)-[(R)-dihydrolipoyl]-L-lysyl-[protein] + succinyl-CoA = N(6)-[(R)-S(8)-succinyldihydrolipoyl]-L-lysyl-[protein] + CoA [RHEA:15213]
